One subsystem of Glutamicibacter_sp__S15_bc15__testmultiplegenomes_RAST_fbamodel_SEED_model (TheMEMOLab/SalmonMicrobialGenomeAtlas_SMGA), a genome-scale metabolic model of Glutamicibacter sp.: 5 reactions and 12 genes.
The model file names no subsystems; reactions are grouped by the subsystem or pathway that their identifiers have in BiGG, VMH, KEGG or MetaCyc, so a group may be only a fragment of its pathway.

reaction | equation | compartment | EC | gene rule | PMID
3 Oxopropanoate NAD plus oxidoreductase decarboxylating CoA acetylating | NAD + CoA + 3-Oxopropanoate ⇌ NADH + CO2 + Acetyl-CoA | cytosol_0 | 1.2.1.18, 1.2.1.27 | Glutamicibacter_sp._S15_bc15__testmultiplegenomes.RAST.CDS.3483 | -
L-Alanine:3-oxopropanoate aminotransferase | L-Alanine + 3-Oxopropanoate ⇌ Pyruvate + beta-Alanine | cytosol_0 | 2.6.1.18 | Glutamicibacter_sp._S15_bc15__testmultiplegenomes.RAST.CDS.3478 | -
3 aminopropanal NAD plus oxidoreductase | NADH + 2 H+ + beta-Alanine ⇌ H2O + NAD + 3-Aminopropanal | cytosol_0 | 1.2.1.-, 1.2.1.19, 1.2.1.3 | Glutamicibacter_sp._S15_bc15__testmultiplegenomes.RAST.CDS.3493 or Glutamicibacter_sp._S15_bc15__testmultiplegenomes.RAST.CDS.306 or Glutamicibacter_sp._S15_bc15__testmultiplegenomes.RAST.CDS.3865 or Glutamicibacter_sp._S15_bc15__testmultiplegenomes.RAST.CDS.1273 or Glutamicibacter_sp._S15_bc15__testmultiplegenomes.RAST.CDS.646 or Glutamicibacter_sp._S15_bc15__testmultiplegenomes.RAST.CDS.3494 or Glutamicibacter_sp._S15_bc15__testmultiplegenomes.RAST.CDS.1132 or Glutamicibacter_sp._S15_bc15__testmultiplegenomes.RAST.CDS.566 | -
Pantoate beta alanine ligase AMP forming | ATP + beta-Alanine + Pantoate → PPi + AMP + 2 H+ + PAN | cytosol_0 | 6.3.2.1 | Glutamicibacter_sp._S15_bc15__testmultiplegenomes.RAST.CDS.599 | -
L aspartate 1 carboxy lyase beta alanine forming | L-Aspartate + H+ → CO2 + beta-Alanine | cytosol_0 | 4.1.1.11, 4.1.1.15 | Glutamicibacter_sp._S15_bc15__testmultiplegenomes.RAST.CDS.3661 | -

Genes: Glutamicibacter_sp._S15_bc15__testmultiplegenomes.RAST.CDS.3483, Glutamicibacter_sp._S15_bc15__testmultiplegenomes.RAST.CDS.3478, Glutamicibacter_sp._S15_bc15__testmultiplegenomes.RAST.CDS.3661, Glutamicibacter_sp._S15_bc15__testmultiplegenomes.RAST.CDS.3493, Glutamicibacter_sp._S15_bc15__testmultiplegenomes.RAST.CDS.306, Glutamicibacter_sp._S15_bc15__testmultiplegenomes.RAST.CDS.3865, Glutamicibacter_sp._S15_bc15__testmultiplegenomes.RAST.CDS.1273, Glutamicibacter_sp._S15_bc15__testmultiplegenomes.RAST.CDS.646, Glutamicibacter_sp._S15_bc15__testmultiplegenomes.RAST.CDS.3494, Glutamicibacter_sp._S15_bc15__testmultiplegenomes.RAST.CDS.1132, Glutamicibacter_sp._S15_bc15__testmultiplegenomes.RAST.CDS.566, Glutamicibacter_sp._S15_bc15__testmultiplegenomes.RAST.CDS.599

Subsystem: beta-Alanine metabolism